# Enzyme classification > EC_2 transferases

Organism: Phyllostachys edulis
Source: MapMan bin assignment (PLAZA 5.0)

Enzyme classification > EC_2 transferases > EC_2.1 transferase transferring one-carbon group (86):
PH02Gene05243, PH02Gene05241, PH02Gene10545, PH02Gene38038, PH02Gene48266, PH02Gene38631, PH02Gene07335, PH02Gene06544, PH02Gene28125, PH02Gene39260, PH02Gene07985, PH02Gene39261, PH02Gene34735, PH02Gene45155, PH02Gene35698, PH02Gene24614, PH02Gene14683, PH02Gene30156, PH02Gene41244, PH02Gene21172, PH02Gene02008, PH02Gene17556, PH02Gene15796, PH02Gene46240, PH02Gene39218,
PH02Gene20255, PH02Gene42676, PH02Gene08152, PH02Gene34144, PH02Gene44839, PH02Gene32257, PH02Gene10526, PH02Gene07982, PH02Gene10544, PH02Gene24615, PH02Gene46922, PH02Gene15321, PH02Gene22544, PH02Gene50397, PH02Gene34737, PH02Gene16437, PH02Gene28806, PH02Gene40191, PH02Gene19510, PH02Gene07903, PH02Gene22282, PH02Gene10547, PH02Gene30569, PH02Gene07986, PH02Gene28912,
PH02Gene48018, PH02Gene31611, PH02Gene46154, PH02Gene35366, PH02Gene28807, PH02Gene48016, PH02Gene07984, PH02Gene35953, PH02Gene19038, PH02Gene51393, PH02Gene07287, PH02Gene48017, PH02Gene27468, PH02Gene35955, PH02Gene42942, PH02Gene25725, PH02Gene14552, PH02Gene46153, PH02Gene46923, PH02Gene44840, PH02Gene07983, PH02Gene28782, PH02Gene19517, PH02Gene48578, PH02Gene12066,
PH02Gene27721, PH02Gene07987, PH02Gene26804, PH02Gene09554, PH02Gene49588, PH02Gene35701, PH02Gene21494, PH02Gene34738, PH02Gene34364, PH02Gene27593, PH02Gene06547

Enzyme classification > EC_2 transferases > EC_2.2 transferase transferring aldehyde or ketonic group (2):
- PH02Gene12554
- PH02Gene43791

Enzyme classification > EC_2 transferases > EC_2.3 acyltransferase (167):
PH02Gene00394, PH02Gene00924, PH02Gene01692, PH02Gene01726, PH02Gene01736, PH02Gene01737, PH02Gene01738, PH02Gene01995, PH02Gene02392, PH02Gene02691, PH02Gene04294, PH02Gene04573, PH02Gene04850, PH02Gene05472, PH02Gene05796, PH02Gene06209, PH02Gene06272, PH02Gene06400, PH02Gene06611, PH02Gene07706, PH02Gene08668, PH02Gene09050, PH02Gene09291, PH02Gene09887, PH02Gene10927,
PH02Gene11147, PH02Gene11149, PH02Gene11151, PH02Gene11385, PH02Gene11701, PH02Gene11958, PH02Gene12043, PH02Gene12640, PH02Gene13137, PH02Gene13564, PH02Gene14883, PH02Gene15416, PH02Gene15678, PH02Gene15680, PH02Gene15681, PH02Gene15874, PH02Gene16269, PH02Gene16478, PH02Gene17809, PH02Gene18489, PH02Gene18490, PH02Gene18854, PH02Gene18979, PH02Gene18981, PH02Gene18984,
PH02Gene19041, PH02Gene19042, PH02Gene19633, PH02Gene19977, PH02Gene19999, PH02Gene20074, PH02Gene20089, PH02Gene20091, PH02Gene20562, PH02Gene20564, PH02Gene21217, PH02Gene22546, PH02Gene22547, PH02Gene23307, PH02Gene24015, PH02Gene24272, PH02Gene24309, PH02Gene24593, PH02Gene24665, PH02Gene24877, PH02Gene24931, PH02Gene24932, PH02Gene25268, PH02Gene25524, PH02Gene25559,
PH02Gene25903, PH02Gene26288, PH02Gene26404, PH02Gene27162, PH02Gene27456, PH02Gene27510, PH02Gene27512, PH02Gene27579, PH02Gene29275, PH02Gene29641, PH02Gene29664, PH02Gene30169, PH02Gene30503, PH02Gene30601, PH02Gene30606, PH02Gene31098, PH02Gene31162, PH02Gene31163, PH02Gene32168, PH02Gene32358, PH02Gene32376, PH02Gene32379, PH02Gene34691, PH02Gene35703, PH02Gene35773,
PH02Gene35778, PH02Gene35779, PH02Gene35925, PH02Gene35928, PH02Gene36046, PH02Gene36593, PH02Gene36765, PH02Gene36879, PH02Gene36880, PH02Gene37151, PH02Gene37422, PH02Gene38478, PH02Gene38479, PH02Gene38613, PH02Gene38615, PH02Gene38764, PH02Gene40116, PH02Gene40240, PH02Gene40400, PH02Gene40859, PH02Gene40860, PH02Gene41176, PH02Gene41190, PH02Gene41699, PH02Gene41739,
PH02Gene42139, PH02Gene42922, PH02Gene43654, PH02Gene43656, PH02Gene43740, PH02Gene44277, PH02Gene44278, PH02Gene44616, PH02Gene45209, PH02Gene45469, PH02Gene45559, PH02Gene45560, PH02Gene45561, PH02Gene45562, PH02Gene46206, PH02Gene46207, PH02Gene46461, PH02Gene46636, PH02Gene46639, PH02Gene47111, PH02Gene48165, PH02Gene48196, PH02Gene48287, PH02Gene48289, PH02Gene48512,
PH02Gene48514, PH02Gene48515, PH02Gene48516, PH02Gene49028, PH02Gene49141, PH02Gene49380, PH02Gene49688, PH02Gene50113, PH02Gene50219, PH02Gene50391, PH02Gene50595, PH02Gene50647, PH02Gene50922, PH02Gene51263, PH02Gene51272, PH02Gene51279, PH02Gene51389

Enzyme classification > EC_2 transferases > EC_2.4 glycosyltransferase (338):
PH02Gene00979, PH02Gene01582, PH02Gene02092, PH02Gene02185, PH02Gene02232, PH02Gene02233, PH02Gene02234, PH02Gene02235, PH02Gene02369, PH02Gene02543, PH02Gene02744, PH02Gene02745, PH02Gene02746, PH02Gene02747, PH02Gene03626, PH02Gene03798, PH02Gene03827, PH02Gene03938, PH02Gene04530, PH02Gene04533, PH02Gene04583, PH02Gene04776, PH02Gene04777, PH02Gene05411, PH02Gene05412,
PH02Gene05413, PH02Gene05705, PH02Gene05817, PH02Gene06044, PH02Gene06045, PH02Gene06046, PH02Gene06048, PH02Gene06049, PH02Gene06498, PH02Gene06499, PH02Gene06908, PH02Gene06974, PH02Gene07147, PH02Gene07185, PH02Gene07651, PH02Gene07963, PH02Gene07994, PH02Gene08168, PH02Gene08407, PH02Gene09139, PH02Gene09140, PH02Gene09608, PH02Gene09766, PH02Gene09792, PH02Gene09849,
PH02Gene09850, PH02Gene09866, PH02Gene09962, PH02Gene10029, PH02Gene10173, PH02Gene10174, PH02Gene10679, PH02Gene11375, PH02Gene11495, PH02Gene11498, PH02Gene11770, PH02Gene12046, PH02Gene12061, PH02Gene12192, PH02Gene13095, PH02Gene13097, PH02Gene13099, PH02Gene13138, PH02Gene13757, PH02Gene14621, PH02Gene14707, PH02Gene14729, PH02Gene15089, PH02Gene15363, PH02Gene15779,
PH02Gene15781, PH02Gene15876, PH02Gene15880, PH02Gene16528, PH02Gene16790, PH02Gene16826, PH02Gene17162, PH02Gene17200, PH02Gene17281, PH02Gene17575, PH02Gene18214, PH02Gene18231, PH02Gene18232, PH02Gene18236, PH02Gene18423, PH02Gene18798, PH02Gene18988, PH02Gene19129, PH02Gene19804, PH02Gene20026, PH02Gene20051, PH02Gene20756, PH02Gene20757, PH02Gene20759, PH02Gene20801,
PH02Gene20861, PH02Gene21018, PH02Gene21020, PH02Gene21032, PH02Gene21236, PH02Gene21323, PH02Gene21684, PH02Gene21685, PH02Gene21686, PH02Gene21687, PH02Gene21688, PH02Gene21810, PH02Gene21897, PH02Gene21920, PH02Gene21978, PH02Gene21979, PH02Gene22461, PH02Gene22525, PH02Gene22605, PH02Gene22606, PH02Gene22767, PH02Gene23101, PH02Gene23103, PH02Gene23104, PH02Gene23106,
PH02Gene23109, PH02Gene23110, PH02Gene23532, PH02Gene23535, PH02Gene23984, PH02Gene24049, PH02Gene24171, PH02Gene24172, PH02Gene24173, PH02Gene24174, PH02Gene24175, PH02Gene24520, PH02Gene24523, PH02Gene24853, PH02Gene24854, PH02Gene24855, PH02Gene24857, PH02Gene24900, PH02Gene24952, PH02Gene25000, PH02Gene25147, PH02Gene25641, PH02Gene25810, PH02Gene25811, PH02Gene25817,
PH02Gene25818, PH02Gene26607, PH02Gene26609, PH02Gene26653, PH02Gene26654, PH02Gene26962, PH02Gene27089, PH02Gene27090, PH02Gene28482, PH02Gene28827, PH02Gene28831, PH02Gene28946, PH02Gene29093, PH02Gene29094, PH02Gene29095, PH02Gene29097, PH02Gene29098, PH02Gene29633, PH02Gene29634, PH02Gene29840, PH02Gene29843, PH02Gene30415, PH02Gene30417, PH02Gene30418, PH02Gene30506,
PH02Gene30524, PH02Gene30686, PH02Gene30799, PH02Gene30801, PH02Gene30860, PH02Gene30866, PH02Gene30868, PH02Gene30988, PH02Gene31193, PH02Gene31221, PH02Gene31368, PH02Gene31373, PH02Gene31609, PH02Gene32151, PH02Gene32153, PH02Gene32555, PH02Gene32672, PH02Gene32963, PH02Gene33047, PH02Gene33048, PH02Gene33049, PH02Gene33050, PH02Gene33051, PH02Gene33053, PH02Gene33055,
PH02Gene33060, PH02Gene33439, PH02Gene33601, PH02Gene33641, PH02Gene33666, PH02Gene33668, PH02Gene33672, PH02Gene33899, PH02Gene33907, PH02Gene33973, PH02Gene34474, PH02Gene34609, PH02Gene34611, PH02Gene34612, PH02Gene34883, PH02Gene34884, PH02Gene34885, PH02Gene34886, PH02Gene34887, PH02Gene34888, PH02Gene35325, PH02Gene35385, PH02Gene35472, PH02Gene35918, PH02Gene35919,
PH02Gene35922, PH02Gene36322, PH02Gene36324, PH02Gene36325, PH02Gene36327, PH02Gene36818, PH02Gene36954, PH02Gene36956, PH02Gene37365, PH02Gene37794, PH02Gene37930, PH02Gene38084, PH02Gene38188, PH02Gene38271, PH02Gene38727, PH02Gene38858, PH02Gene39427, PH02Gene39568, PH02Gene39605, PH02Gene39619, PH02Gene40561, PH02Gene40611, PH02Gene40612, PH02Gene40614, PH02Gene40615,
PH02Gene40729, PH02Gene40975, PH02Gene41041, PH02Gene41125, PH02Gene41255, PH02Gene41257, PH02Gene41260, PH02Gene41261, PH02Gene41262, PH02Gene41539, PH02Gene41568, PH02Gene41872, PH02Gene41874, PH02Gene41881, PH02Gene41890, PH02Gene41891, PH02Gene41892, PH02Gene41893, PH02Gene42210, PH02Gene42302, PH02Gene42466, PH02Gene42519, PH02Gene42606, PH02Gene42721, PH02Gene42897,
PH02Gene43239, PH02Gene43877, PH02Gene43928, PH02Gene43939, PH02Gene44265, PH02Gene44269, PH02Gene45043, PH02Gene45070, PH02Gene45071, PH02Gene45168, PH02Gene45218, PH02Gene45454, PH02Gene45455, PH02Gene45629, PH02Gene45794, PH02Gene45799, PH02Gene45837, PH02Gene46018, PH02Gene46061, PH02Gene46084, PH02Gene46087, PH02Gene46126, PH02Gene46335, PH02Gene46844, PH02Gene46957,
PH02Gene47542, PH02Gene47932, PH02Gene47933, PH02Gene48256, PH02Gene48258, PH02Gene48259, PH02Gene48280, PH02Gene48315, PH02Gene48316, PH02Gene48339, PH02Gene48351, PH02Gene48429, PH02Gene48455, PH02Gene48823, PH02Gene49307, PH02Gene49410, PH02Gene49875, PH02Gene49911, PH02Gene50012, PH02Gene50084, PH02Gene50092, PH02Gene50133, PH02Gene50198, PH02Gene50461, PH02Gene50477,
PH02Gene50478, PH02Gene50580, PH02Gene50627, PH02Gene50683, PH02Gene50684, PH02Gene50711, PH02Gene50869, PH02Gene50873, PH02Gene50896, PH02Gene51258, PH02Gene51313, PH02Gene51338, PH02Gene51354

Enzyme classification > EC_2 transferases > EC_2.5 transferase transferring alkyl or aryl group, other than methyl group (41):
- PH02Gene06887
- PH02Gene47287
- PH02Gene03733
- PH02Gene39505
- PH02Gene13526
- PH02Gene10283
- PH02Gene34048
- PH02Gene13524
- PH02Gene18235
- PH02Gene18027
- PH02Gene38784
- PH02Gene17127
- PH02Gene51301
- PH02Gene49516
- PH02Gene25114
- PH02Gene48948
- PH02Gene18046
- PH02Gene12246
- PH02Gene04025
- PH02Gene25564
- PH02Gene45057
- PH02Gene42634
- PH02Gene51447
- PH02Gene37271
- PH02Gene16636
- PH02Gene28865
- PH02Gene20449
- PH02Gene10977
- PH02Gene47565
- PH02Gene47622
- PH02Gene19477
- PH02Gene14085
- PH02Gene49591
- PH02Gene45060
- PH02Gene26476
- PH02Gene28863
- PH02Gene48225
- PH02Gene51355
- PH02Gene23489
- PH02Gene45975
- PH02Gene07378

Enzyme classification > EC_2 transferases > EC_2.6 transferase transferring nitrogenous group (4):
PH02Gene05511 PH02Gene33771 PH02Gene38920 PH02Gene13342

Enzyme classification > EC_2 transferases > EC_2.7 transferase transferring phosphorus-containing group (727):
PH02Gene50280 PH02Gene12971 PH02Gene44792 PH02Gene13371 PH02Gene33983 PH02Gene18637 PH02Gene43367 PH02Gene24038 PH02Gene08977 PH02Gene20914 PH02Gene00429 PH02Gene43548 PH02Gene36772 PH02Gene44056 PH02Gene15325 PH02Gene39361 PH02Gene40046 PH02Gene40593 PH02Gene34925 PH02Gene01803 PH02Gene33727 PH02Gene04118 PH02Gene25464 PH02Gene02872 PH02Gene07938
PH02Gene38487 PH02Gene46221 PH02Gene28661 PH02Gene07635 PH02Gene05598 PH02Gene16746 PH02Gene37146 PH02Gene22996 PH02Gene30794 PH02Gene41497 PH02Gene48806 PH02Gene07520 PH02Gene40162 PH02Gene40470 PH02Gene42252 PH02Gene48856 PH02Gene44494 PH02Gene24000 PH02Gene03869 PH02Gene10244 PH02Gene44113 PH02Gene42327 PH02Gene23521 PH02Gene20892 PH02Gene18749
PH02Gene27924 PH02Gene40712 PH02Gene48884 PH02Gene39340 PH02Gene18895 PH02Gene36740 PH02Gene36314 PH02Gene49819 PH02Gene33704 PH02Gene30898 PH02Gene19369 PH02Gene45882 PH02Gene39550 PH02Gene19547 PH02Gene03703 PH02Gene40405 PH02Gene16173 PH02Gene09319 PH02Gene12069 PH02Gene11001 PH02Gene20222 PH02Gene39981 PH02Gene49806 PH02Gene43208 PH02Gene03756
PH02Gene00938 PH02Gene33979 PH02Gene15524 PH02Gene43151 PH02Gene47367 PH02Gene18933 PH02Gene25572 PH02Gene27559 PH02Gene28585 PH02Gene50966 PH02Gene00636 PH02Gene10533 PH02Gene49421 PH02Gene21898 PH02Gene50481 PH02Gene19552 PH02Gene30331 PH02Gene26845 PH02Gene28159 PH02Gene42556 PH02Gene00549 PH02Gene04376 PH02Gene33662 PH02Gene22179 PH02Gene50419
PH02Gene49963 PH02Gene28990 PH02Gene37043 PH02Gene46945 PH02Gene24743 PH02Gene21624 PH02Gene30790 PH02Gene29038 PH02Gene07291 PH02Gene42927 PH02Gene21167 PH02Gene00299 PH02Gene47537 PH02Gene28129 PH02Gene16111 PH02Gene31489 PH02Gene01809 PH02Gene17005 PH02Gene15763 PH02Gene46527 PH02Gene13256 PH02Gene28611 PH02Gene51222 PH02Gene19555 PH02Gene04510
PH02Gene42275 PH02Gene32606 PH02Gene11248 PH02Gene44725 PH02Gene23325 PH02Gene21622 PH02Gene16071 PH02Gene19901 PH02Gene46264 PH02Gene23573 PH02Gene48329 PH02Gene35497 PH02Gene04830 PH02Gene35667 PH02Gene39531 PH02Gene48532 PH02Gene30202 PH02Gene01227 PH02Gene36151 PH02Gene35780 PH02Gene28756 PH02Gene25074 PH02Gene00751 PH02Gene09116 PH02Gene30704
PH02Gene09515 PH02Gene09511 PH02Gene05322 PH02Gene15377 PH02Gene45827 PH02Gene33982 PH02Gene17451 PH02Gene14521 PH02Gene11575 PH02Gene11453 PH02Gene35003 PH02Gene07873 PH02Gene48362 PH02Gene51087 PH02Gene22778 PH02Gene50187 PH02Gene13251 PH02Gene48723 PH02Gene26768 PH02Gene03452 PH02Gene36042 PH02Gene03074 PH02Gene02242 PH02Gene04507 PH02Gene23332
PH02Gene40025 PH02Gene16110 PH02Gene50080 PH02Gene50526 PH02Gene35702 PH02Gene18447 PH02Gene23415 PH02Gene11781 PH02Gene08976 PH02Gene47362 PH02Gene24686 PH02Gene22447 PH02Gene26023 PH02Gene37491 PH02Gene26972 PH02Gene44061 PH02Gene44512 PH02Gene50864 PH02Gene12188 PH02Gene15322 PH02Gene43984 PH02Gene50022 PH02Gene50788 PH02Gene27103 PH02Gene44520
PH02Gene14967 PH02Gene13379 PH02Gene42248 PH02Gene35275 PH02Gene46202 PH02Gene25769 PH02Gene26315 PH02Gene21721 PH02Gene37900 PH02Gene02323 PH02Gene14214 PH02Gene12000 PH02Gene29361 PH02Gene26070 PH02Gene04011 PH02Gene03415 PH02Gene30861 PH02Gene42563 PH02Gene43940 PH02Gene17040 PH02Gene21303 PH02Gene19341 PH02Gene34825 PH02Gene03298 PH02Gene08201
PH02Gene13606 PH02Gene38811 PH02Gene23170 PH02Gene33516 PH02Gene19027 PH02Gene42236 PH02Gene21170 PH02Gene48952 PH02Gene04668 PH02Gene22135 PH02Gene25653 PH02Gene48267 PH02Gene43255 PH02Gene51239 PH02Gene33103 PH02Gene48677 PH02Gene13264 PH02Gene12473 PH02Gene02177 PH02Gene13812 PH02Gene41034 PH02Gene09830 PH02Gene12955 PH02Gene02309 PH02Gene49851
PH02Gene03296 PH02Gene49048 PH02Gene29732 PH02Gene32218 PH02Gene48854 PH02Gene37869 PH02Gene35078 PH02Gene19467 PH02Gene27556 PH02Gene05353 PH02Gene23383 PH02Gene50210 PH02Gene06809 PH02Gene23955 PH02Gene48134 PH02Gene18624 PH02Gene27171 PH02Gene13250 PH02Gene22518 PH02Gene04506 PH02Gene16487 PH02Gene18155 PH02Gene11777 PH02Gene50149 PH02Gene24527
PH02Gene17048 PH02Gene41698 PH02Gene17052 PH02Gene01519 PH02Gene21625 PH02Gene42471 PH02Gene35111 PH02Gene17051 PH02Gene26658 PH02Gene43341 PH02Gene41293 PH02Gene18623 PH02Gene18750 PH02Gene01807 PH02Gene47081 PH02Gene02145 PH02Gene32092 PH02Gene46289 PH02Gene09390 PH02Gene25366 PH02Gene38440 PH02Gene49490 PH02Gene34827 PH02Gene27416 PH02Gene19571
PH02Gene22202 PH02Gene39109 PH02Gene05692 PH02Gene45291 PH02Gene28178 PH02Gene39202 PH02Gene36759 PH02Gene17467 PH02Gene29464 PH02Gene41667 PH02Gene17966 PH02Gene20751 PH02Gene40151 PH02Gene33519 PH02Gene47332 PH02Gene43679 PH02Gene26471 PH02Gene16230 PH02Gene39530 PH02Gene24372 PH02Gene47543 PH02Gene17921 PH02Gene33658 PH02Gene31486 PH02Gene22210
PH02Gene29697 PH02Gene20848 PH02Gene06553 PH02Gene44867 PH02Gene42253 PH02Gene32550 PH02Gene39841 PH02Gene31269 PH02Gene47096 PH02Gene10027 PH02Gene26621 PH02Gene02797 PH02Gene09484 PH02Gene02709 PH02Gene47571 PH02Gene28979 PH02Gene30526 PH02Gene13113 PH02Gene49041 PH02Gene35038 PH02Gene48137 PH02Gene48547 PH02Gene25123 PH02Gene00091 PH02Gene03355
PH02Gene37855 PH02Gene19336 PH02Gene51105 PH02Gene00696 PH02Gene25854 PH02Gene02721 PH02Gene41676 PH02Gene27704 PH02Gene05941 PH02Gene46538 PH02Gene29235 PH02Gene20842 PH02Gene13267 PH02Gene11775 PH02Gene44513 PH02Gene49930 PH02Gene25904 PH02Gene01274 PH02Gene45098 PH02Gene21272 PH02Gene16778 PH02Gene48690 PH02Gene25535 PH02Gene00794 PH02Gene30987
PH02Gene24320 PH02Gene48166 PH02Gene05320 PH02Gene34517 PH02Gene44074 PH02Gene24184 PH02Gene23323 PH02Gene27099 PH02Gene08521 PH02Gene13114 PH02Gene28264 PH02Gene33640 PH02Gene18254 PH02Gene43444 PH02Gene31361 PH02Gene41119 PH02Gene44052 PH02Gene07064 PH02Gene16634 PH02Gene30201 PH02Gene45033 PH02Gene27096 PH02Gene49854 PH02Gene20885 PH02Gene38904
PH02Gene50742 PH02Gene34100 PH02Gene35933 PH02Gene40830 PH02Gene04373 PH02Gene48633 PH02Gene31115 PH02Gene37663 PH02Gene27706 PH02Gene24224 PH02Gene45807 PH02Gene09527 PH02Gene46194 PH02Gene21176 PH02Gene24796 PH02Gene13211 PH02Gene28909 PH02Gene06576 PH02Gene02016 PH02Gene13249 PH02Gene12590 PH02Gene29607 PH02Gene03515 PH02Gene15729 PH02Gene25536
PH02Gene48054 PH02Gene50335 PH02Gene29687 PH02Gene30791 PH02Gene18436 PH02Gene43395 PH02Gene36711 PH02Gene11307 PH02Gene35488 PH02Gene17060 PH02Gene35432 PH02Gene32190 PH02Gene26356 PH02Gene39468 PH02Gene40804 PH02Gene23519 PH02Gene17047 PH02Gene09115 PH02Gene03474 PH02Gene02303 PH02Gene36624 PH02Gene26715 PH02Gene40610 PH02Gene49710 PH02Gene49383
PH02Gene49945 PH02Gene03132 PH02Gene06551 PH02Gene13653 PH02Gene16289 PH02Gene44883 PH02Gene32506 PH02Gene01056 PH02Gene09956 PH02Gene10307 PH02Gene45614 PH02Gene19546 PH02Gene51359 PH02Gene18641 PH02Gene00535 PH02Gene47674 PH02Gene29707 PH02Gene18549 PH02Gene25461 PH02Gene41259 PH02Gene11492 PH02Gene04404 PH02Gene36725 PH02Gene44103 PH02Gene13373
PH02Gene37016 PH02Gene27479 PH02Gene34695 PH02Gene40913 PH02Gene48678 PH02Gene28880 PH02Gene43674 PH02Gene20525 PH02Gene50133 PH02Gene36416 PH02Gene12694 PH02Gene44060 PH02Gene08641 PH02Gene43970 PH02Gene32725 PH02Gene50728 PH02Gene47828 PH02Gene47012 PH02Gene47011 PH02Gene23228 PH02Gene44469 PH02Gene30003 PH02Gene34346 PH02Gene09734 PH02Gene21853
PH02Gene43677 PH02Gene46031 PH02Gene17061 PH02Gene40921 PH02Gene44801 PH02Gene36401 PH02Gene39112 PH02Gene50591 PH02Gene42559 PH02Gene42388 PH02Gene20047 PH02Gene02030 PH02Gene40215 PH02Gene49423 PH02Gene35992 PH02Gene03825 PH02Gene42912 PH02Gene28119 PH02Gene12236 PH02Gene27702 PH02Gene41963 PH02Gene41864 PH02Gene25465 PH02Gene47968 PH02Gene40389
PH02Gene42138 PH02Gene20223 PH02Gene16742 PH02Gene28745 PH02Gene18831 PH02Gene32388 PH02Gene46833 PH02Gene31872 PH02Gene29142 PH02Gene34826 PH02Gene43384 PH02Gene00047 PH02Gene31161 PH02Gene19556 PH02Gene14066 PH02Gene45864 PH02Gene42472 PH02Gene50017 PH02Gene25232 PH02Gene00579 PH02Gene16488 PH02Gene48601 PH02Gene49279 PH02Gene00398 PH02Gene27202
PH02Gene20944 PH02Gene06173 PH02Gene49007 PH02Gene11784 PH02Gene16592 PH02Gene48335 PH02Gene22303 PH02Gene06596 PH02Gene13216 PH02Gene50245 PH02Gene23692 PH02Gene42505 PH02Gene40568 PH02Gene38962 PH02Gene26573 PH02Gene44868 PH02Gene01306 PH02Gene47981 PH02Gene20008 PH02Gene34950 PH02Gene12692 PH02Gene16075 PH02Gene48131 PH02Gene18853 PH02Gene43759
PH02Gene17050 PH02Gene44362 PH02Gene15822 PH02Gene40772 PH02Gene39706 PH02Gene33705 PH02Gene22795 PH02Gene36913 PH02Gene20946 PH02Gene44651 PH02Gene43312 PH02Gene19891 PH02Gene19844 PH02Gene44066 PH02Gene04123 PH02Gene09842 PH02Gene25174 PH02Gene04030 PH02Gene44929 PH02Gene24859 PH02Gene14637 PH02Gene08974 PH02Gene45051 PH02Gene26230 PH02Gene37159
PH02Gene01679 PH02Gene38022 PH02Gene41732 PH02Gene09117 PH02Gene25176 PH02Gene20774 PH02Gene46137 PH02Gene00086 PH02Gene16698 PH02Gene37225 PH02Gene08669 PH02Gene07640 PH02Gene20605 PH02Gene14493 PH02Gene20350 PH02Gene07618 PH02Gene16490 PH02Gene00901 PH02Gene13117 PH02Gene42432 PH02Gene25474 PH02Gene17049 PH02Gene35207 PH02Gene06594 PH02Gene49122
PH02Gene41813 PH02Gene03227 PH02Gene42879 PH02Gene03396 PH02Gene14189 PH02Gene29212 PH02Gene46030 PH02Gene51287 PH02Gene28952 PH02Gene37696 PH02Gene37098 PH02Gene31488 PH02Gene34299 PH02Gene03723 PH02Gene20683 PH02Gene47079 PH02Gene18548 PH02Gene29463 PH02Gene47052 PH02Gene30775 PH02Gene05531 PH02Gene17844 PH02Gene03126 PH02Gene41730 PH02Gene30624
PH02Gene18230 PH02Gene03016 PH02Gene24843 PH02Gene28112 PH02Gene40655 PH02Gene03688 PH02Gene05224 PH02Gene35442 PH02Gene12673 PH02Gene26703 PH02Gene15161 PH02Gene49677 PH02Gene26885 PH02Gene08027 PH02Gene50783 PH02Gene24916 PH02Gene04682 PH02Gene06986 PH02Gene39529 PH02Gene35431 PH02Gene29272 PH02Gene00420 PH02Gene24319 PH02Gene16916 PH02Gene50146
PH02Gene21620 PH02Gene25961 PH02Gene50350 PH02Gene48217 PH02Gene13243 PH02Gene09841 PH02Gene07638 PH02Gene34828 PH02Gene31134 PH02Gene18455 PH02Gene11259 PH02Gene34949 PH02Gene02868 PH02Gene20893 PH02Gene44767 PH02Gene09680 PH02Gene04505 PH02Gene42473 PH02Gene45104 PH02Gene19587 PH02Gene48226 PH02Gene34404 PH02Gene22208 PH02Gene04064 PH02Gene11982
PH02Gene04750 PH02Gene09118 PH02Gene45135 PH02Gene39793 PH02Gene48580 PH02Gene41780 PH02Gene25291 PH02Gene21813 PH02Gene28431 PH02Gene39150 PH02Gene30263 PH02Gene51257 PH02Gene46124 PH02Gene38657 PH02Gene18443 PH02Gene33449 PH02Gene08623 PH02Gene49491 PH02Gene13244 PH02Gene44361 PH02Gene20124 PH02Gene41669 PH02Gene11242 PH02Gene40463 PH02Gene44640
PH02Gene35008 PH02Gene48167

Enzyme classification > EC_2 transferases > EC_2.8 transferase transferring sulfur-containing group (34):
PH02Gene00736, PH02Gene01463, PH02Gene05266, PH02Gene08489, PH02Gene09279, PH02Gene09280, PH02Gene09784, PH02Gene09856, PH02Gene09865, PH02Gene09867, PH02Gene10550, PH02Gene10551, PH02Gene10552, PH02Gene12852, PH02Gene16525, PH02Gene22598, PH02Gene22882, PH02Gene25169, PH02Gene28097, PH02Gene30066, PH02Gene30305, PH02Gene30306, PH02Gene30309, PH02Gene31224, PH02Gene32047,
PH02Gene39463, PH02Gene39926, PH02Gene40315, PH02Gene44201, PH02Gene46591, PH02Gene46802, PH02Gene49639, PH02Gene50942, PH02Gene50953

Identifier: 50.2
Parent bin: Enzyme classification
Child terms with annotated genes: Enzyme classification > EC_2 transferases > EC_2.1 transferase transferring one-carbon group (86); Enzyme classification > EC_2 transferases > EC_2.2 transferase transferring aldehyde or ketonic group (2); Enzyme classification > EC_2 transferases > EC_2.3 acyltransferase (167); Enzyme classification > EC_2 transferases > EC_2.4 glycosyltransferase (338); Enzyme classification > EC_2 transferases > EC_2.5 transferase transferring alkyl or aryl group, other than methyl group (41); Enzyme classification > EC_2 transferases > EC_2.6 transferase transferring nitrogenous group (4); Enzyme classification > EC_2 transferases > EC_2.7 transferase transferring phosphorus-containing group (727); Enzyme classification > EC_2 transferases > EC_2.8 transferase transferring sulfur-containing group (34)
